AMP biosynthesis via salvage pathway in Desulfoluna spongiiphila

Class: Purine metabolism. Proteins placed by automatic annotation (unreviewed entries).

Sub-pathway: AMP from ADP
Step 1 of 1: adenylate kinase (EC 2.7.4.3). Genes: adk (SAMN05216233_101279, A0A1G5ALD8)
  AMP + ATP = 2 ADP [RHEA:12973]

Sub-pathway: AMP from adenine
Step 1 of 1: adenine phosphoribosyltransferase (EC 2.4.2.7). Genes: apt (SAMN05216233_12939, A0A1G5JEI1)
  AMP + diphosphate = 5-phospho-alpha-D-ribose 1-diphosphate + adenine [RHEA:16609]
